Malathion Action Pathway (SMP0126697, PW128301)

Organism: Homo sapiens
Category: Drug Action

Description
Malathion is a cholinesterase inhibitor used to treat head lice due to its low toxicity to humans. Malathion is an organophosphate which acts to inhibit acetylcholinesterase activity, it acts by binding to cholinesterase stopping the breakdown of acetylcholine to choline and acetic acid. Due to this, the neuron cannot return to a resting state after being activated, this causes the lice to experience muscle spasms and ultimately die. It is administered through a topical application which is readily absorbed by the insects, and only 8% by human skin. It is metabolized into metabolites known as malathion dicarboxylic acid, malathion monocarboxylic acid and malaoxon.

Reactions among these elements
1. Acetylcholine  => Choline; enzyme: Acetylcholinesterase (ACHE), Choline O-acetyltransferase (CHAT)

Proteins
Voltage-dependent L-type calcium channel subunit alpha-1C (CACNA1C, Q13936); Choline O-acetyltransferase (CHAT, P28329); Myosin light chain 3 (MYL3, P08590); Vesicular acetylcholine transporter (SLC18A3, Q16572); High affinity choline transporter 1 (SLC5A7, Q9GZV3); Acetylcholinesterase (ACHE, P22303); Calmodulin-1 (CALM1, P0DP23); Kinase; Calmodulin

Genes in the diagram
MYLK2, CACNB1, PPP1CB

Compounds and other labels in the diagram
Acetic acid; Acetyl-CoA; Acetylcholine ; Calcium; Choline; Coenzyme A; Magnesium; Malathion; Manganese; Sodium; Water

References
PMID 74508, PMID 17720683, PMID 16914134, PMID 1339386, PMID 12756141, PMID 1337937, PMID 11239002, PMID 2263619, PMID 8299725, PMID 6385987, PMID 7925473, PMID 12508121, PMID 3417683, PMID 3357795, PMID 2789520, PMID 1321501